Phenylacetate degradation in Nocardioides zhouii

Class: Aromatic compound metabolism. Proteins placed by automatic annotation (unreviewed entries).

Member: phenylacetate--CoA ligase (EC 6.2.1.30). Genes: paaF (EUA94_01430, A0A4Q2TC10)
  2-phenylacetate + ATP + CoA = phenylacetyl-CoA + AMP + diphosphate [RHEA:20956]
